Glycogen biosynthesis in Bradyrhizobium macuxiense

Class: Glycan biosynthesis. Proteins placed by automatic annotation (unreviewed entries).

Member: glucose-1-phosphate adenylyltransferase (EC 2.7.7.27). Genes: glgC (AS156_11330, A0A109JMK1), glgC (FBZ93_10620, A0A560LRP7)
  alpha-D-glucose 1-phosphate + ATP + H(+) = ADP-alpha-D-glucose + diphosphate [RHEA:12120]
Member: starch synthase (EC 2.4.1.21). Genes: glgA (AS156_25010, A0A109J732), glgA (AS156_11325, A0A109JMK5), glgA (FBZ93_10621, A0A560LR76), glgA (FBZ93_102497, A0A560MFP6)
  [(1->4)-alpha-D-glucosyl](n) + ADP-alpha-D-glucose = [(1->4)-alpha-D-glucosyl](n+1) + ADP + H(+) [RHEA:18189]
Other members. Genes: glgB (AS156_31620, A0A125QA29), glgB (FBZ93_11722, A0A560L6Q3)
